Organism: Populus trichocarpa
Source: MapMan bin assignment (PLAZA 5.0)

Genes assigned to this bin (2):
- LOC7466840 (probable gamma-secretase subunit PEN-2)
- Potri.007G106200

MapMan bin: Protein modification > targeting peptide maturation > endomembrane system > gamma secretase complex > component PEN2
Identifier: 18.11.1.5.3
Parent bin: Protein modification > targeting peptide maturation > endomembrane system > gamma secretase complex
